Pathway: Riboflavin metabolism - Salmonella sp. SSDFZ69
KEGG pathway salz00740
Organism: Salmonella sp. SSDFZ69 (Prokaryotes > Bacteria > Enterobacteria > Salmonella)
Projected from a reference pathway through KEGG orthologs, so not all of it need apply to this organism.
Class: Metabolism > Metabolism of cofactors and vitamins

Riboflavin biosynthesis, plants and bacteria, GTP => riboflavin/FMN/FAD (module M00125, complete in this genome):
1. GTP => 2,5-Diamino-6-(5-phospho-D-ribosylamino)pyrimidin-4(3H)-one. GTP + 4 H2O <=> Formate + 2,5-Diamino-6-(5-phospho-D-ribosylamino)pyrimidin-4(3H)-one + 2 Orthophosphate (R00425, EC 3.5.4.25). Catalysed by GTP cyclohydrolase II: ribA (EOS98_10710).
2. 2,5-Diamino-6-(5-phospho-D-ribosylamino)pyrimidin-4(3H)-one => 5-Amino-6-(5'-phosphoribosylamino)uracil. 2,5-Diamino-6-(5-phospho-D-ribosylamino)pyrimidin-4(3H)-one + H2O <=> 5-Amino-6-(5'-phosphoribosylamino)uracil + Ammonia (R03459, EC 3.5.4.26). Catalysed by diaminohydroxyphosphoribosylaminopyrimidine deaminase / 5-amino-6-(5-phosphoribosylamino)uracil reductase: ribD (EOS98_17030).
3. 5-Amino-6-(5'-phosphoribosylamino)uracil => 5-Amino-6-(5'-phospho-D-ribitylamino)uracil. 5-Amino-6-(5'-phospho-D-ribitylamino)uracil + NADP+ <=> 5-Amino-6-(5'-phosphoribosylamino)uracil + NADPH + H+ (R03458, EC 1.1.1.193). Catalysed by diaminohydroxyphosphoribosylaminopyrimidine deaminase / 5-amino-6-(5-phosphoribosylamino)uracil reductase: ribD.
4. 5-Amino-6-(5'-phospho-D-ribitylamino)uracil => 5-Amino-6-(1-D-ribitylamino)uracil. 5-Amino-6-(5'-phospho-D-ribitylamino)uracil + H2O <=> 5-Amino-6-(1-D-ribitylamino)uracil + Orthophosphate (R07280, EC 3.1.3.104). Catalysed by FMN hydrolase / 5-amino-6-(5-phospho-D-ribitylamino)uracil phosphatase: EOS98_14850; FMN hydrolase / 5-amino-6-(5-phospho-D-ribitylamino)uracil phosphatase: yigB (EOS98_22585).
5. New starting compound: D-Ribulose 5-phosphate => L-3,4-Dihydroxybutan-2-one 4-phosphate. D-Ribulose 5-phosphate <=> L-3,4-Dihydroxybutan-2-one 4-phosphate + Formate (R07281, EC 4.1.99.12). Catalysed by 3,4-dihydroxy 2-butanone 4-phosphate synthase: ribB (EOS98_03340).
6. 5-Amino-6-(1-D-ribitylamino)uracil + L-3,4-Dihydroxybutan-2-one 4-phosphate => 6,7-Dimethyl-8-(D-ribityl)lumazine. 5-Amino-6-(1-D-ribitylamino)uracil + L-3,4-Dihydroxybutan-2-one 4-phosphate <=> 6,7-Dimethyl-8-(D-ribityl)lumazine + 2 H2O + Orthophosphate (R04457, EC 2.5.1.78). Catalysed by 6,7-dimethyl-8-ribityllumazine synthase: EOS98_17025.
7. 6,7-Dimethyl-8-(D-ribityl)lumazine => Riboflavin. 2 6,7-Dimethyl-8-(D-ribityl)lumazine <=> Riboflavin + 5-Amino-6-(1-D-ribitylamino)uracil (R00066, EC 2.5.1.9). Catalysed by riboflavin synthase: EOS98_12340.
8. Riboflavin => FMN. ATP + Riboflavin <=> ADP + FMN (R00549, EC 2.7.1.26). Catalysed by riboflavin kinase / FMN adenylyltransferase: EOS98_19015.
9. FMN => FAD. ATP + FMN <=> Diphosphate + FAD (R00161, EC 2.7.7.2). Catalysed by riboflavin kinase / FMN adenylyltransferase: EOS98_19015.

Further reactions:
* FMN => Riboflavin. FMN + H2O <=> Riboflavin + Orthophosphate (R00548, EC 3.1.3.102, 3.1.3.2). Catalysed by acid phosphatase (class B): EOS98_21075; acid phosphatase (class A): EOS98_20705; FMN hydrolase / 5-amino-6-(5-phospho-D-ribitylamino)uracil phosphatase: EOS98_14850; FMN hydrolase / 5-amino-6-(5-phospho-D-ribitylamino)uracil phosphatase: yigB.
* Riboflavin => Reduced riboflavin. Reduced riboflavin + NADP+ <=> Riboflavin + NADPH + H+ (R05707, EC 1.5.1.41). Catalysed by NAD(P)H-flavin reductase: EOS98_22430.
* FMN => Reduced FMN. Reduced FMN + NAD+ <=> FMN + NADH + H+ (R05705, EC 1.5.1.36, 1.5.1.41). Catalysed by flavin reductase (NADH): EOS98_14125; NAD(P)H-flavin reductase: EOS98_22430.
* Dimethylallyl phosphate + Reduced FMN => Prenylated FMNH2. Dimethylallyl phosphate + Reduced FMN <=> Prenylated FMNH2 + Orthophosphate (R11225, EC 2.5.1.129). Catalysed by flavin prenyltransferase: EOS98_07230, EOS98_04890.
* Riboflavin => Reduced riboflavin. Reduced riboflavin + NAD+ <=> Riboflavin + NADH + H+ (R09750, EC 1.5.1.36, 1.5.1.41). Catalysed by flavin reductase (NADH): EOS98_14125; NAD(P)H-flavin reductase: EOS98_22430.
* FAD => FADH2. FADH2 + NAD+ <=> FAD + NADH + H+ (R09748, EC 1.5.1.36). Catalysed by flavin reductase (NADH): EOS98_14125.
* Dimethylallyl diphosphate => Dimethylallyl phosphate. Dimethylallyl diphosphate + H2O <=> Dimethylallyl phosphate + Orthophosphate (R12896, EC 3.6.1.-). Catalysed by ADP-ribose diphosphatase: EOS98_03385; phosphatase NudJ: EOS98_13375.
* Prenol => Dimethylallyl phosphate. Prenol + ATP <=> Dimethylallyl phosphate + ADP (R12897, EC 2.7.1.-). Catalysed by hydroxyethylthiazole kinase: EOS98_08235.

Compounds on the reference map, across all species:
FAD; GTP; FMN; D-Ribulose 5-phosphate; Dimethylallyl diphosphate; Riboflavin; Ribitol; Reduced riboflavin; 5-Amino-6-(5'-phosphoribosylamino)uracil; 2,5-Diamino-6-(5-phospho-D-ribosylamino)pyrimidin-4(3H)-one; FADH2; Prenol; Lumichrome; Reduced FMN; Dimethylbenzimidazole; 6,7-Dimethyl-8-(D-ribityl)lumazine; 5-Amino-6-(5'-phospho-D-ribitylamino)uracil; 5-Amino-6-(1-D-ribitylamino)uracil; 7-Hydroxy-6-methyl-8-ribityllumazine; L-3,4-Dihydroxybutan-2-one 4-phosphate; 2-Amino-5-formylamino-6-(5-phospho-D-ribosylamino)pyrimidin-4(3H)-one; 2,5-Diamino-6-(5-phospho-D-ribitylamino)pyrimidin-4(3H)-one; Dimethylallyl phosphate; Prenylated FMNH2

Modules complete in this genome:
* Riboflavin biosynthesis, plants and bacteria, GTP => riboflavin/FMN/FAD (M00125)

Related pathways:
* Pentose phosphate pathway; Pentose and glucuronate interconversions; Purine metabolism; Porphyrin metabolism; Terpenoid backbone biosynthesis
